Methane metabolism - Thermovibrio ammonificans
KEGG pathway tam00680
Organism: Thermovibrio ammonificans (Prokaryotes > Bacteria > Aquificota > Thermovibrio)
The steps and any description are KEGG's general ones. This genome's genes are matched to them by orthology.
Class: Metabolism > Energy metabolism

Methane is metabolized principally by methanotrophs and methanogens in the global carbon cycle. Methanotrophs consume methane as the only source of carbon, while methanogens produce methane as a metabolic byproduct. Methylotrophs, which are microorganisms that can obtain energy for growth by oxidizing one-carbon compounds, such as methanol and methane, are situated between methanotrophs and methanogens. Methanogens can obtain energy for growth by converting a limited number of substrates to methane under anaerobic conditions. Three types of methanogenic pathways are known: CO2 to methane, methanol to methane, and acetate to methane. Methanogens use 2-mercaptoethanesulfonate (CoM; coenzyme M) as the terminal methyl carrier in methanogenesis and have four enzymes for CoM biosynthesis. Coenzyme B-Coenzyme M heterodisulfide reductase (Hdr), requiring for the final reaction steps of methanogenic pathway, is divided into two types: cytoplasmic HdrABC in most methanogens and membrane-bound HdrED in Methanosarcina species. In methanotrophs and methyltrophs methane is oxidized to form formaldehyde, which is at the diverging point for further oxidation to CO2 for energy source and assimilation for biosynthesis. There are three pathways that convert formaldehyde to C2 or C3 compounds: serine pathway, ribulose monophosphate pathway, and xylulose monophosphate pathway. The first two pathways are found in prokaryotes and the third is found in yeast. As a special case of methylotrophs, various amines can be used as carbon sources in trimethylamine metabolism.

## Serine biosynthesis, glycerate-3P => serine (module M00020, partly present)
(1) 3-Phospho-D-glycerate => 3-Phosphonooxypyruvate. 3-Phospho-D-glycerate + NAD+ <=> 3-Phosphonooxypyruvate + NADH + H+ (R01513, EC 1.1.1.95). Catalysed by D-3-phosphoglycerate dehydrogenase / 2-oxoglutarate reductase: Theam_1510.
(2) 3-Phosphonooxypyruvate => O-Phospho-L-serine. Reaction R04173. No gene is listed for this step.
(3) O-Phospho-L-serine => L-Serine. O-Phospho-L-serine + H2O <=> L-Serine + Orthophosphate (R00582, EC 3.1.3.3). Catalysed by phosphoserine phosphatase: Theam_1342.

## Formaldehyde assimilation, xylulose monophosphate pathway (module M00344, partly present)
(1) Formaldehyde => Glycerone. Reaction R01440. No gene is listed for this step.
(2) Glycerone => Glycerone phosphate. Reaction R01011. No gene is listed for this step.
(3) Glycerone phosphate <=> D-Fructose 1,6-bisphosphate. D-Fructose 1,6-bisphosphate <=> Glycerone phosphate + D-Glyceraldehyde 3-phosphate (R01068, EC 4.1.2.13). Catalysed by fructose-bisphosphate aldolase, class II: Theam_0712; fructose-bisphosphate aldolase / 2-amino-3,7-dideoxy-D-threo-hept-6-ulosonate synthase: Theam_0441.
(4) D-Fructose 1,6-bisphosphate => D-Fructose 6-phosphate. D-Fructose 1,6-bisphosphate + H2O <=> D-Fructose 6-phosphate + Orthophosphate (R00762, EC 3.1.3.11). Catalysed by fructose-1,6-bisphosphatase I: Theam_1323.

## Further reactions
- Glycine => L-Serine. 5,10-Methylenetetrahydrofolate + Glycine + H2O <=> Tetrahydrofolate + L-Serine (R00945, EC 2.1.2.1). Catalysed by glycine hydroxymethyltransferase: Theam_1219.
- 2-Phospho-D-glycerate <=> Phosphoenolpyruvate. 2-Phospho-D-glycerate <=> Phosphoenolpyruvate + H2O (R00658, EC 4.2.1.11). Catalysed by enolase 1/2/3: Theam_0586.
- Oxaloacetate => (S)-Malate. (S)-Malate + NAD+ <=> Oxaloacetate + NADH + H+ (R00342, EC 1.1.1.37). Catalysed by malate dehydrogenase: Theam_0602.
- Acetate <=> Acetyl-CoA. ATP + Acetate + CoA <=> AMP + Diphosphate + Acetyl-CoA (R00235, EC 6.2.1.1). Catalysed by acetyl-CoA synthetase: Theam_0548.
- (2R)-3-Sulfolactate => 3-Sulfopyruvate. (2R)-3-Sulfolactate + NAD+ <=> 3-Sulfopyruvate + NADH + H+ (R07136, EC 1.1.1.37). Catalysed by malate dehydrogenase: Theam_0602.
- CO2 <=> CO. CO + H2O + 2 Oxidized ferredoxin <=> CO2 + 2 Reduced ferredoxin + 2 H+ (R07157, EC 1.2.7.4). Catalysed by anaerobic carbon-monoxide dehydrogenase iron sulfur subunit: Theam_0999; anaerobic carbon-monoxide dehydrogenase catalytic subunit: Theam_1337.
- L-Serine => 5,10-Methylenetetrahydromethanopterin. L-Serine + 5,6,7,8-Tetrahydromethanopterin <=> 5,10-Methylenetetrahydromethanopterin + Glycine + H2O (R09099, EC 2.1.2.1). Catalysed by glycine hydroxymethyltransferase: Theam_1219.
- 2-Phospho-D-glycerate <=> 3-Phospho-D-glycerate (R01518, EC 5.4.2.12). Catalysed by 2,3-bisphosphoglycerate-independent phosphoglycerate mutase: Theam_0645.
- Formate => CO2. Formate + NAD+ <=> H+ + CO2 + NADH (R00519, EC 1.17.1.9). Catalysed by formate dehydrogenase major subunit: Theam_1020; formate dehydrogenase subunit gamma: Theam_0780.
- Acetyl-CoA => Pyruvate. 2 Reduced ferredoxin + Acetyl-CoA + CO2 + 2 H+ <=> 2 Oxidized ferredoxin + Pyruvate + CoA (R01196, EC 1.2.7.1). Catalysed by pyruvate ferredoxin oxidoreductase alpha subunit: Theam_1393; pyruvate ferredoxin oxidoreductase beta subunit: Theam_1392; pyruvate ferredoxin oxidoreductase delta subunit: Theam_1394; pyruvate ferredoxin oxidoreductase gamma subunit: Theam_1395.
- Pyruvate => Phosphoenolpyruvate. ATP + Pyruvate + H2O <=> AMP + Phosphoenolpyruvate + Orthophosphate (R00199, EC 2.7.9.2). Catalysed by pyruvate, water dikinase: Theam_0972.
- Coenzyme F420 => Reduced coenzyme F420. Coenzyme F420 + Hydrogen <=> Reduced coenzyme F420 (R03025, EC 1.12.98.1). Catalysed by coenzyme F420 hydrogenase subunit alpha: Theam_1117; coenzyme F420 hydrogenase subunit beta: Theam_1119; coenzyme F420 hydrogenase subunit gamma: Theam_1118.

## Compounds on the reference map, across all species
CO2; Pyruvate; Acetyl-CoA; Acetate; Oxaloacetate; Glycine; Glyoxylate; Formate; L-Serine; Formaldehyde; Phosphoenolpyruvate; L-Tyrosine; D-Fructose 6-phosphate; Tetrahydrofolate; Glycerone phosphate; D-Glyceraldehyde 3-phosphate; Methanol; 5,10-Methylenetetrahydrofolate; (S)-Malate; Hydroxypyruvate; Glycerone; 3-Phospho-D-glycerate; D-Ribulose 5-phosphate; Methylamine; Acetyl phosphate; D-Xylulose 5-phosphate; CO; D-Glycerate; 2-Oxoadipate; D-Fructose 1,6-bisphosphate; Tyramine; Dimethylamine; Trimethylamine; Sulfoacetaldehyde; 2-Phospho-D-glycerate; Methanofuran; Coenzyme F420; Formylmethanofuran; O-Phospho-L-serine; S-Formylglutathione; N-Methyl-L-glutamate; Reduced coenzyme F420; Trimethylamine N-oxide; 5,6,7,8-Tetrahydromethanopterin; 5-Formyl-5,6,7,8-tetrahydromethanopterin; Methane; 3-Phosphonooxypyruvate; Coenzyme M; 2-(Methylthio)ethanesulfonate; 5,10-Methenyltetrahydromethanopterin; L-Malyl-CoA; 5,10-Methylenetetrahydromethanopterin; 5-Methyl-5,6,7,8-tetrahydromethanopterin; Coenzyme B; 5-Amino-6-(1-D-ribitylamino)uracil; Coenzyme M 7-mercaptoheptanoylthreonine-phosphate heterodisulfide; 3-Sulfopyruvate; D-arabino-Hex-3-ulose 6-phosphate; (2R)-O-Phospho-3-sulfolactate; (2R)-3-Sulfolactate; S-(Hydroxymethyl)glutathione; (R)-(Homo)2-citrate; 2-Oxopimelate; 2-Oxosuberate; 7-Oxoheptanoic acid; 7-Mercaptoheptanoic acid; 7-Mercaptoheptanoylthreonine; (-)-threo-Iso(homo)2-citrate; (R)-(Homo)3-citrate; (-)-threo-Iso(homo)3-citrate; 5-Methyl-H4SPT; Tetrahydrosarcinapterin; Coenzyme F420-3; Coenzyme F420-1; Coenzyme F420-0; 7,8-Didemethyl-8-hydroxy-5-deazariboflavin; (2S)-Lactyl-2-diphospho-5'-guanosine; (2S)-2-Phospholactate; cis-(Homo)2-aconitate; cis-(Homo)3-aconitate; gamma-Glutamyltyramine; (5-Formylfuran-3-yl)methyl phosphate; [5-(Aminomethyl)furan-3-yl]methyl phosphate; [5-(Aminomethyl)furan-3-yl]methyl diphosphate; (4-{4-[2-(gamma-L-Glutamylamino)ethyl]phenoxymethyl}furan-2-yl)methanamine; 5-Amino-5-(4-hydroxybenzyl)-6-(D-ribitylimino)-5,6-dihydrouracil; Dehydro coenzyme F420-0; Enolpyruvoyl-2-diphospho-5'-guanosine

## Related pathways
- Glycolysis / Gluconeogenesis; Pentose phosphate pathway; Glycine, serine and threonine metabolism; Lysine biosynthesis; Glyoxylate and dicarboxylate metabolism; Other carbon fixation pathways; Riboflavin metabolism; Folate biosynthesis; Nitrogen metabolism; Sulfur metabolism
